Phenylacetate degradation in Pseudomonas protegens Pf-5

Class: Aromatic compound metabolism. Proteins placed by automatic annotation (unreviewed entries).

Member: phenylacetate--CoA ligase (EC 6.2.1.30). Genes: paaF (PFL_3132, Q4KBZ5)
  2-phenylacetate + ATP + CoA = phenylacetyl-CoA + AMP + diphosphate [RHEA:20956]
